Pathway: Caprolactam degradation - Pseudomonas putida DOT-T1E
KEGG pathway ppx00930
Organism: Pseudomonas putida DOT-T1E (Prokaryotes > Bacteria > other Gammaproteobacteria > Pseudomonas)
Genes are placed on KEGG's reference pathway by orthology. The organism may not use every step.
Class: Metabolism > Xenobiotics biodegradation and metabolism

Reactions
  Cyclohexanone => epsilon-Caprolactone. Cyclohexanone + Oxygen + NADPH + H+ <=> epsilon-Caprolactone + NADP+ + H2O (R02231, EC 1.14.13.22). Catalysed by cyclohexanone monooxygenase: T1E_5541.
  Adipyl-CoA => 5-Carboxy-2-pentenoyl-CoA. Adipyl-CoA + FAD <=> 5-Carboxy-2-pentenoyl-CoA + FADH2 (R06943, EC 1.3.99.-). Catalysed by acyl-CoA dehydrogenase: T1E_5531.
  5-Carboxy-2-pentenoyl-CoA => (3S)-3-Hydroxyadipyl-CoA. 5-Carboxy-2-pentenoyl-CoA + H2O <=> (3S)-3-Hydroxyadipyl-CoA (R06942, EC 4.2.1.17). Catalysed by enoyl-CoA hydratase: T1E_5589, T1E_0546, T1E_5451, T1E_5533; 3-hydroxyacyl-CoA dehydrogenase / enoyl-CoA hydratase / 3-hydroxybutyryl-CoA epimerase / enoyl-CoA isomerase: fadB (T1E_0604).
  (3S)-3-Hydroxyadipyl-CoA => 3-Oxoadipyl-CoA. (3S)-3-Hydroxyadipyl-CoA + NAD+ <=> 3-Oxoadipyl-CoA + NADH + H+ (R06941, EC 1.1.1.35). Catalysed by 3-hydroxyacyl-CoA dehydrogenase / enoyl-CoA hydratase / 3-hydroxybutyryl-CoA epimerase / enoyl-CoA isomerase: fadB.

Compounds on the reference map, across all species
Cyclohexanone; Cyclohexylamine; Cyclohexanol; 2-Hydroxycyclohexan-1-one; N-(6-Aminohexanoyl)-6-aminohexanoate; epsilon-Caprolactone; 3-Oxoadipyl-CoA; 6-Aminohexanoate; Cyclohexylsulfamate; 6-Hydroxyhexan-6-olide; trans-1,2-Cyclohexanediol; 1,8-Diazacyclotetradecane-2,9-dione; Adipate semialdehyde; 6-Hydroxyhexanoic acid; Adipate; Cyclohexane-1,2-dione; epsilon-Caprolactam; Cyclohexane; N-Cyclohexylformamide; Cyclohexyl isocyanide; cis-1,2-Cyclohexanediol; Adipyl-CoA; 5-Carboxy-2-pentenoyl-CoA; (3S)-3-Hydroxyadipyl-CoA; [N-(6-Aminohexanoyl)]n; 6-Aminohexanoate cyclic oligomer

Related pathways
  Benzoate degradation
